One subsystem of 157792.3 (emmamglass/ProbioticsAndWomensHealth), a genome-scale metabolic model of Halopseudomonas xiamenensis: 56 reactions and 58 genes.
The model file names no subsystems; reactions are grouped by the subsystem or pathway that their identifiers have in BiGG, VMH, KEGG or MetaCyc, so a group may be only a fragment of its pathway.
Gene identifiers with a prefix, such as pds:CAY62_05685, appear to be sequence matches in KEGG and can belong to other species.

reaction | equation | compartment | EC | gene rule | PMID
(Z)-3-ureidoacrylate-peracid amidohydrolase | (2Z)-3-(carbamoylamino)prop-2-eneperoxoic acid + H2O <-> (2Z)-3-aminoprop-2-eneperoxoic acid + Carbamate + H+ | cytosol | 3.5.1.-, 3.5.1.110 | rrt:4535765_03099 or pds:CAY62_05685 or tsm:ASU32_19030 or sen:SACE_1113 | -
Ureidoacrylate Amidohydrolase | (2Z)-3-(carbamoylamino)prop-2-enoate + H2O -> (2Z)-3-aminoprop-2-enoate + H+ + Carbamate | cytosol | 3.5.1.110 | rrt:4535765_03099 or pds:CAY62_05685 or tsm:ASU32_19030 or sen:SACE_1113 | -
CARBPSYN-RXN | H2O + 2 ATP + L-Glutamine + H2CO3 -> 2 ADP + Phosphate + L-Glutamate + 2 H+ + Carbamoylphosphate | cytosol | 6.3.5.5 | acx:Achr_7710 or haxi:HAALTHF_04080n or pbm:CL52_04430 | -
ASPCARBTRANS-RXN | L-Aspartate + Carbamoylphosphate -> Phosphate + H+ + N-Carbamoyl-L-aspartate | cytosol | 2.1.3.2 | psa:PST_3959 | -
Dihydroorotase | N-Carbamoyl-L-aspartate + H+ <-> S-Dihydroorotate + H2O | cytosol | 3.5.2.3 | pcz:PCL1606_03770 or pall:UYA_07310 | -
(S)-dihydroorotate:quinone oxidoreductase | Chinone + S-Dihydroorotate <-> Orotate + Quinol | cytosol | 1.3.5.2 | pch:EY04_09040 | -
OPRT | PPi + H+ + Orotidylic acid <-> PRPP + Orotate | cytosol | 2.4.2.10 | psc:A458_19065 | -
UMP diphosphorylase | Uracil + PRPP -> PPi + H+ + UMP | cytosol | 2.4.2.9 | plul:FOB45_08960 or ppsl:BJP27_17775 | -
Rxnqt-4150 | H2O + UMP -> Uridine + Phosphate | cytosol | 3.1.3.5 | bana:BARAN1_0251 or vpn:A21D_00711 or rge:RGE_05350 or nax:HC341_14010 or ppsl:BJP27_15920 or cyl:AA637_07780 or pset:THL1_4542 | -
Cytidine Deaminase | H2O + H+ + Cytidine <-> NH3 + Uridine | cytosol | 3.5.4.5 | dau:Daud_2046 | -
Uridine:Phosphate Alpha-D-Ribosyltransferase | Phosphate + Uridine <-> Uracil + Ribose 1-phosphate | cytosol | 2.4.2.2, 2.4.2.3 | pre:PCA10_21510 | -
deoxyuridine:orthophosphate 2-deoxy-D-ribosyltransferase | Phosphate + Deoxyuridine <-> Uracil + deoxyribose-1-phosphate | cytosol | 2.4.2.1, 2.4.2.23, 2.4.2.3 | apv:Apar_0977 | -
Thymidine:Phosphate Deoxy-Alpha-D-Ribosyltransferase | Phosphate + Thymidine <-> Thymine + deoxyribose-1-phosphate | cytosol | 2.4.2.2, 2.4.2.4 | pre:PCA10_21510 | -
5-Methylcytosine aminohydrolase | 5-Methylcytosine + H2O + H+ <-> Thymine + NH3 | cytosol | 3.5.4.1 | mars:A8C75_19535 | -
Cytidine:orthophosphate alpha-D-ribosyltransferase | Cytosine + Ribose 1-phosphate -> Phosphate + Cytidine | cytosol | 2.4.2.2 | pre:PCA10_21510 | -
Ump Kinase | ATP + H+ + UMP <-> ADP + UDP | cytosol | 2.7.4.14, 2.7.4.22, 2.7.4.4 | palc:A0T30_07340 or por:APT59_14835 | -
(S)-Dihydroorotate:Nad+ Oxidoreductase | NAD + S-Dihydroorotate <-> NADH + H+ + Orotate | cytosol | 1.3.1.14, 1.3.3.2 | dmu:Desmu_0562 | -
ODCase | Orotidylic acid + H+ -> CO2 + UMP | cytosol | 4.1.1.23 | nik:F5I99_03880 | -
ATP:UDP phosphotransferase | ATP + UDP <-> ADP + UTP | cytosol | 2.7.4.6 | mii:BTJ40_04605 | -
CTP aminohydrolase | H2O + CTP + H+ <-> UTP + NH3 | cytosol | 3.5.4.13 | psil:PMA3_05135 | -
Uridine triphosphate pyrophosphohydrolase | H2O + UTP -> PPi + 2 H+ + UMP | cytosol | 3.6.1.19, 3.6.1.8 | ppsl:BJP27_04830 or hco:LOKO_01610 | -
CTP synthase | H2O + ATP + L-Glutamine + UTP -> ADP + Phosphate + L-Glutamate + CTP + 2 H+ | cytosol | 6.3.4.2 | pbm:CL52_12910 | -
ATP:CDP phosphotransferase | CDP + ATP <-> ADP + CTP | cytosol | 2.7.4.6 | mii:BTJ40_04605 | -
Ctp Diphosphohydrolase (Diphosphate-Forming) | CTP + H2O -> PPi + CMP + 2 H+ | cytosol | 3.6.1.-, 3.6.1.65, 3.6.1.8 | ppsl:BJP27_04830 or hco:LOKO_01610 | -
Utp:Ammonia Ligase (Adp-Forming) | ATP + NH3 + UTP -> ADP + Phosphate + CTP + 2 H+ | cytosol | 6.3.4.2 | pbm:CL52_12910 | -
Atp:2'-Deoxy-5-Hydroxymethylcytidine-5'-Diphosphate Phosphotransferase | 2'-Deoxy-5-hydroxymethylcytidine-5'-diphosphate + ATP <-> 2'-Deoxy-5-hydroxymethylcytidine-5'-triphosphate + ADP | cytosol | 2.7.4.6 | mii:BTJ40_04605 | -
5'-Nucleotidase (Dcmp) | dCMP + H2O -> Deoxycytidine + Phosphate | cytosol | 3.1.3.-, 3.1.3.5 | bana:BARAN1_0251 or vpn:A21D_00711 or rge:RGE_05350 or nax:HC341_14010 or ppsl:BJP27_15920 or cyl:AA637_07780 or pset:THL1_4542 | -
Deoxycytidine aminohydrolase | H2O + H+ + Deoxycytidine <-> NH3 + Deoxyuridine | cytosol | 3.5.4.14, 3.5.4.5 | dau:Daud_2046 | -
Cytidine-5'-Monophosphate Phosphohydrolase | H2O + CMP -> Cytidine + Phosphate | cytosol | 3.1.3.5, 3.1.3.91 | bana:BARAN1_0251 or vpn:A21D_00711 or rge:RGE_05350 or nax:HC341_14010 or ppsl:BJP27_15920 or cyl:AA637_07780 or pset:THL1_4542 | -
2',3'-Cyclic UMP 3'-nucleotidohydrolase | 2',3'-Cyclic UMP + H2O <-> 3'-UMP + H+ | cytosol | 3.1.4.16 | vpn:A21D_00711 or cyl:AA637_07780 | -
3'-nucleotidase (3'-UMP) | H2O + 3'-UMP -> Phosphate + Uridine | cytosol | 3.1.3.6 | vpn:A21D_00711 or cyl:AA637_07780 | -
2',3'-Cyclic CMP 3'-nucleotidohydrolase | 2',3'-Cyclic CMP + H2O <-> 3'-CMP + H+ | cytosol | 3.1.4.16 | vpn:A21D_00711 or cyl:AA637_07780 | -
3'-nucleotidase (3'-cMP) | H2O + 3'-CMP -> Phosphate + Cytidine | cytosol | 3.1.3.6 | vpn:A21D_00711 or cyl:AA637_07780 | -
Udpglucose Pyrophosphohydrolase | H2O + UDP-glucose -> 2 H+ + Glucose-1-phosphate + UMP | cytosol | 3.6.1.45, 3.6.1.8, 3.6.1.9 | ppsl:BJP27_04830 or hco:LOKO_01610 | -
Dihydropyrimidinase | Hydrouracil + H2O <-> 3-Ureidopropanoate + H+ | cytosol | 3.5.2.2 | mars:A8C75_03665 | -
Beta-ureidopropionase | H2O + 2 H+ + 3-Ureidopropanoate -> CO2 + NH3 + beta-Alanine | cytosol | 3.5.1.6 | mars:A8C75_03600 | -
5,6-Dihydrothymine amidohydrolase | Dihydrothymine + H2O <-> 3-Ureidoisobutyrate + H+ | cytosol | 3.5.2.2 | mars:A8C75_03665 | -
3-Ureidoisobutyrate amidohydrolase | H2O + 2 H+ + 3-Ureidoisobutyrate -> CO2 + NH3 + L-3-Amino-isobutyrate | cytosol | 3.5.1.6 | mars:A8C75_03600 | -
Cytidine-5'-Monophosphate Phosphoribohydrolase | H2O + CMP <-> Cytosine + alpha-D-Ribose 5-phosphate | cytosol | 3.2.2.10 | pbm:CL52_20085 | -
Cytosine aminohydrolase | H2O + H+ + Cytosine -> NH3 + Uracil | cytosol | 3.5.4.1 | mars:A8C75_19535 | -
Cytidylate Kinase | ATP + CMP + H+ <-> ADP + CDP | cytosol | 2.7.4.14, 2.7.4.25 | por:APT59_14835 | -
2'-Deoxycytidine diphosphate:oxidized-thioredoxin 2'-oxidoreductase | CDP + trdrd <-> H2O + dCDP + trdox | cytosol | 1.17.4.1 | sros:BBH56_06235 or hdn:Hden_2760 or pbb:AKN87_06135 or zdf:AN401_11945 | -
Dcdp Phosphotransferase | dCDP + ATP <-> ADP + dCTP | cytosol | 2.7.4.6 | mii:BTJ40_04605 | -
Dctp Deaminase | dCTP + H2O + H+ <-> dUTP + NH3 | cytosol | 3.5.4.13 | psil:PMA3_05135 | -
Dudp Phosphotransferase | dUDP + ATP <-> ADP + dUTP | cytosol | 2.7.4.6 | mii:BTJ40_04605 | -
Dutp Pyrophosphatase | H2O + dUTP -> PPi + 2 H+ + dUMP | cytosol | 3.6.1.19, 3.6.1.23 | gct:GC56T3_0826 or pmy:Pmen_4378 or psc:A458_01435 | -
5'-Nucleotidase (Dump) | dUMP + H2O -> Deoxyuridine + Phosphate | cytosol | 3.1.3.5 | bana:BARAN1_0251 or vpn:A21D_00711 or rge:RGE_05350 or nax:HC341_14010 or ppsl:BJP27_15920 or cyl:AA637_07780 or pset:THL1_4542 | -
5,10-Methylenetetrahydrofolate:dUMP C-methyltransferase | 5-10-Methylenetetrahydrofolate + dUMP -> dTMP + Dihydrofolate | cytosol | 2.1.1.45 | pre:PCA10_02400 | -
5'-nucleotidase (dTMP) | dTMP + H2O -> Thymidine + Phosphate | cytosol | 3.1.3.35, 3.1.3.5 | bana:BARAN1_0251 or vpn:A21D_00711 or rge:RGE_05350 or nax:HC341_14010 or ppsl:BJP27_15920 or cyl:AA637_07780 or pset:THL1_4542 | -
Thymidylate Kinase | ATP + H+ + dTMP <-> ADP + dTDP | cytosol | 2.7.4.12, 2.7.4.13, 2.7.4.9 | ahm:TL08_01515 or pap:PSPA7_2199 | -
Dtdp Phosphotransferase | dTDP + ATP <-> TTP + ADP | cytosol | 2.7.4.6 | mii:BTJ40_04605 | -
ATP:dUMP phosphotransferase | ATP + H+ + dUMP <-> ADP + dUDP | cytosol | 2.7.4.4, 2.7.4.9 | ahm:TL08_01515 or pap:PSPA7_2199 | -
2'-Deoxyuridine 5'-diphosphate:oxidized-thioredoxin | UDP + trdrd <-> H2O + dUDP + trdox | cytosol | 1.17.4.1 | sros:BBH56_06235 or hdn:Hden_2760 or pbb:AKN87_06135 or zdf:AN401_11945 | -
Thioredoxin Reductase (Nadph) | trdox + NADPH + H+ <-> trdrd + NADP | cytosol | 1.6.4.5, 1.8.1.9 | hmc:HYPMC_1913 or mxe:MYXE_28560 or ipo:Ilyop_2474 or mdu:MDUV_44170 or cox:E0W60_10375 or chy:CHY_0560 or mkn:MKAN_27165 or pto:PTO0734 or gaa:HX109_00270 or git:C6V83_10585 | -
Cytidylate Kinase | ATP + H+ + dCMP <-> ADP + dCDP | cytosol | 2.7.4.14, 2.7.4.25 | por:APT59_14835 | -
3-Hydroxypropionate:Nadp+ Oxidoreductase | Hydracrylic acid + NADP <-> NADPH + H+ + 3-Oxopropanoate | cytosol | 1.1.1.-, 1.1.1.298 | agd:FRZ59_00580 | -

Genes: hmc:HYPMC_1913, mxe:MYXE_28560, ipo:Ilyop_2474, mdu:MDUV_44170, cox:E0W60_10375, chy:CHY_0560, mkn:MKAN_27165, pto:PTO0734, gaa:HX109_00270, git:C6V83_10585, rrt:4535765_03099, pds:CAY62_05685, tsm:ASU32_19030, sen:SACE_1113, psil:PMA3_05135, acx:Achr_7710, haxi:HAALTHF_04080n, pbm:CL52_04430, nik:F5I99_03880, plul:FOB45_08960, ppsl:BJP27_17775, mii:BTJ40_04605, bana:BARAN1_0251, vpn:A21D_00711, rge:RGE_05350, nax:HC341_14010, ppsl:BJP27_15920, cyl:AA637_07780, pset:THL1_4542, palc:A0T30_07340, por:APT59_14835, sros:BBH56_06235, hdn:Hden_2760, pbb:AKN87_06135, zdf:AN401_11945, pre:PCA10_02400, ppsl:BJP27_04830, hco:LOKO_01610, mars:A8C75_03665, pcz:PCL1606_03770, pall:UYA_07310, apv:Apar_0977, pch:EY04_09040, mars:A8C75_03600, ahm:TL08_01515, pap:PSPA7_2199, pbm:CL52_20085, dau:Daud_2046, psa:PST_3959, psc:A458_19065, dmu:Desmu_0562, pre:PCA10_21510, gct:GC56T3_0826, pmy:Pmen_4378, psc:A458_01435, mars:A8C75_19535, pbm:CL52_12910, agd:FRZ59_00580

Subsystem: Pyrimidine metabolism